N-acetylneuraminate degradation in Paenibacillus antarcticus

Class: Amino-sugar metabolism. Proteins placed by automatic annotation (unreviewed entries).

Sub-pathway: D-fructose 6-phosphate from N-acetylneuraminate
Step 3 of 5: N-acylglucosamine-6-phosphate 2-epimerase (EC 5.1.3.9). Genes: nanE (PBAT_24505, A0A162LVT3), nanE (PBAT_17115, A0A168LWN2), nanE (PBAT_11280, A0A168PB32)
  an N-acyl-D-glucosamine 6-phosphate = an N-acyl-D-mannosamine 6-phosphate [RHEA:23932]
Step 5 of 5: glucosamine-6-phosphate deaminase (EC 3.5.99.6). Genes: nagB (PBAT_06155, A0A168Q1F7)
  alpha-D-glucosamine 6-phosphate + H2O = beta-D-fructose 6-phosphate + NH4(+) [RHEA:12172]
